2-deoxy-D-ribose 1-phosphate degradation in Mobilisporobacter senegalensis

Class: Carbohydrate degradation. Proteins placed by automatic annotation (unreviewed entries).

Sub-pathway: D-glyceraldehyde 3-phosphate and acetaldehyde from 2-deoxy-alpha-D-ribose 1-phosphate
Step 2 of 2: deoxyribose-phosphate aldolase (EC 4.1.2.4). Genes: deoC (EDD66_101494, A0A3N1XZ50)
  2-deoxy-D-ribose 5-phosphate = D-glyceraldehyde 3-phosphate + acetaldehyde [RHEA:12821]
